Organism: Punica granatum
Source: MapMan bin assignment (PLAZA 5.0)

Genes assigned to this bin (1):
- PGR119G1417

MapMan bin: Photosynthesis > photophosphorylation > photosystem II > photosynthetic acclimation > regulatory phosphorylation > phosphatase (PBCP)
Identifier: 1.1.1.5.1.4
Parent bin: Photosynthesis > photophosphorylation > photosystem II > photosynthetic acclimation > regulatory phosphorylation
